Halomonas_stevensii_CORRECTED (javiersolerasanchez/TFG_MicrobialCommunity): Bisphenol degradation
Organism: Vreelandella stevensii
4 reactions.
The model file names no subsystems; reactions are grouped by the subsystem or pathway that their identifiers have in BiGG, VMH, KEGG or MetaCyc, so a group may be only a fragment of its pathway.

- NADH [cytosol_0] + O2 [cytosol_0] + H+ [cytosol_0] + Bisphenol A [cytosol] ⇌ H2O [cytosol_0] + NAD [cytosol_0] + 1,2-Bis(4-hydroxyphenyl)-2-propanol [cytosol]. rxn04692 (EC 1.14.-.-), no gene assigned.
- NADH [cytosol_0] + O2 [cytosol_0] + H+ [cytosol_0] + Bisphenol A [cytosol] ⇌ H2O [cytosol_0] + NAD [cytosol_0] + 2,2-Bis(4-hydroxyphenyl)-1-propanol [cytosol]. rxn04693 (EC 1.14.13.-), no gene assigned.
- NADH [cytosol_0] + O2 [cytosol_0] + H+ [cytosol_0] + 2,2-Bis(4-hydroxyphenyl)-1-propanol [cytosol] ⇌ H2O [cytosol_0] + NAD [cytosol_0] + 2,3-Bis(4-hydroxyphenyl)-1,2-propanediol [cytosol]. rxn04697 (EC 1.14.-.-), no gene assigned.
- NADPH [cytosol_0] + O2 [cytosol_0] + H+ [cytosol_0] + p-Ethylphenol [cytosol] ⇌ H2O [cytosol_0] + NADP [cytosol_0] + 1-(4'-Hydroxyphenyl)ethanol [cytosol]. rxn04699 (EC 1.14.13.-), no gene assigned.